Fatty acid beta-oxidation in Poecilia reticulata

Class: Lipid metabolism. Proteins placed by automatic annotation (unreviewed entries).

Member: carnitine O-palmitoyltransferase (EC 2.3.1.21). Genes: ENSPREG00000012140.1 (A0A3P9P803), ENSPREG00000015117.1 (A0A3P9PKM0), ENSPREG00000019861.1 (A0A3P9Q5N4), ENSPREG00000021942.1 (A0A3P9QE15)
  (R)-carnitine + hexadecanoyl-CoA = O-hexadecanoyl-(R)-carnitine + CoA [RHEA:12661]
Member: carnitine O-palmitoyltransferase (EC 2.3.1.21); carnitine O-octanoyltransferase (EC 2.3.1.137). Genes: ENSPREG00000013481.1 (A0A3P9PE12)
  (R)-carnitine + hexadecanoyl-CoA = O-hexadecanoyl-(R)-carnitine + CoA [RHEA:12661]
  octanoyl-CoA + (R)-carnitine = O-octanoyl-(R)-carnitine + CoA [RHEA:17177]
  4,8-dimethylnonanoyl-CoA + (R)-carnitine = O-4,8-dimethylnonanoyl-(R)-carnitine + CoA [RHEA:44860]
  tetradecanoyl-CoA + (R)-carnitine = O-tetradecanoyl-(R)-carnitine + CoA [RHEA:44832]
  (R)-carnitine + (9Z)-octadecenoyl-CoA = O-(9Z)-octadecenoyl-(R)-carnitine + CoA [RHEA:44856]
  (9Z)-tetradecenoyl-CoA + (R)-carnitine = O-(9Z)-tetradecenoyl-(R)-carnitine + CoA [RHEA:44848]
  (5Z)-tetradecenoyl-CoA + (R)-carnitine = O-(5Z)-tetradecenoyl-(R)-carnitine + CoA [RHEA:44852]
  dodecanoyl-CoA + (R)-carnitine = O-dodecanoyl-R-carnitine + CoA [RHEA:40279]
  decanoyl-CoA + (R)-carnitine = O-decanoyl-(R)-carnitine + CoA [RHEA:44828]
  (R)-carnitine + octadecanoyl-CoA = O-octadecanoyl-(R)-carnitine + CoA [RHEA:44840]
  eicosanoyl-CoA + (R)-carnitine = O-eicosanoyl-(R)-carnitine + CoA [RHEA:44844]
Member: enoyl-CoA hydratase (EC 4.2.1.17); long-chain-3-hydroxyacyl-CoA dehydrogenase (EC 1.1.1.211). Genes: ENSPREG00000014227.1 (A0A3P9PHA8)
  a (3S)-3-hydroxyacyl-CoA = a (2E)-enoyl-CoA + H2O [RHEA:16105]
  a 4-saturated-(3S)-3-hydroxyacyl-CoA = a (3E)-enoyl-CoA + H2O [RHEA:20724]
  (3S)-hydroxyhexadecanoyl-CoA + NAD(+) = 3-oxohexadecanoyl-CoA + NADH + H(+) [RHEA:31159]
  (3S)-hydroxydecanoyl-CoA + NAD(+) = 3-oxodecanoyl-CoA + NADH + H(+) [RHEA:31187]
  (3S)-hydroxyoctanoyl-CoA + NAD(+) = 3-oxooctanoyl-CoA + NADH + H(+) [RHEA:31195]
  (3S)-hydroxyhexadecanoyl-CoA = (2E)-hexadecenoyl-CoA + H2O [RHEA:31163]
  (3S)-hydroxytetradecanoyl-CoA + NAD(+) = 3-oxotetradecanoyl-CoA + NADH + H(+) [RHEA:31167]
  (3S)-3-hydroxydodecanoyl-CoA + NAD(+) = 3-oxododecanoyl-CoA + NADH + H(+) [RHEA:31179]
  (3S)-3-hydroxydodecanoyl-CoA = (2E)-dodecenoyl-CoA + H2O [RHEA:31075]
  (3S)-hydroxyoctanoyl-CoA = (2E)-octenoyl-CoA + H2O [RHEA:31199]
  1'-[1,2-di-(9Z,12Z-octadecadienoyl)-sn-glycero-3-phospho]-3'-[1-(9Z,12Z-octadecadienoyl)-sn-glycero-3-phospho]-glycerol + (9Z,12Z)-octadecadienoyl-CoA = 1',3'-bis-[1,2-di-(9Z,12Z-octadecadienoyl)-sn-glycero-3-phospho]-glycerol + CoA [RHEA:43672]
  1'-[1,2-di-(9Z,12Z-octadecadienoyl)-sn-glycero-3-phospho]-3'-[1-(9Z,12Z-octadecadienoyl)-sn-glycero-3-phospho]-glycerol + hexadecanoyl-CoA = 1'-[1,2-di-(9Z,12Z-octadecadienoyl)-sn-glycero-3-phospho]-3'-[1-(9Z,12Z-octadecadienoyl)-2-hexadecanoyl-sn-glycero-3-phospho]-glycerol + CoA [RHEA:43680]
  a long-chain (3S)-3-hydroxy fatty acyl-CoA + NAD(+) = a long-chain 3-oxo-fatty acyl-CoA + NADH + H(+) [RHEA:52656]
  1'-[1,2-di-(9Z,12Z-octadecadienoyl)-sn-glycero-3-phospho]-3'-[1-(9Z,12Z-octadecadienoyl)-sn-glycero-3-phospho]-glycerol + (9Z)-octadecenoyl-CoA = 1'-[1,2-di-(9Z,12Z-octadecadienoyl)-sn-glycero-3-phospho]-3'-[1-(9Z,12Z-octadecadienoyl)-2-(9Z-octadecenoyl)-sn-glycero-3-phospho]-glycerol + CoA [RHEA:43676]
Member: carnitine O-octanoyltransferase (EC 2.3.1.137). Genes: ENSPREG00000015974.1 (A0A3P9PPR8)
  octanoyl-CoA + (R)-carnitine = O-octanoyl-(R)-carnitine + CoA [RHEA:17177]
  4,8-dimethylnonanoyl-CoA + (R)-carnitine = O-4,8-dimethylnonanoyl-(R)-carnitine + CoA [RHEA:44860]
Member: 3-hydroxyacyl-CoA dehydrogenase (EC 1.1.1.35); enoyl-CoA hydratase (EC 4.2.1.17); Delta(3)-Delta(2)-enoyl-CoA isomerase (EC 5.3.3.8). Genes: ENSPREG00000009505.1 (A0A3P9NWQ9)
  a (3S)-3-hydroxyacyl-CoA + NAD(+) = a 3-oxoacyl-CoA + NADH + H(+) [RHEA:22432]
  a 4-saturated-(3S)-3-hydroxyacyl-CoA = a (3E)-enoyl-CoA + H2O [RHEA:20724]
  a (3E)-enoyl-CoA = a 4-saturated (2E)-enoyl-CoA [RHEA:45228]
  a (3Z)-enoyl-CoA = a 4-saturated (2E)-enoyl-CoA [RHEA:45900]
  (3S)-hydroxyhexadecanoyl-CoA + NAD(+) = 3-oxohexadecanoyl-CoA + NADH + H(+) [RHEA:31159]
  (3S)-hydroxyhexanoyl-CoA = (2E)-hexenoyl-CoA + H2O [RHEA:30547]
  (3S)-hydroxydecanoyl-CoA = (2E)-decenoyl-CoA + H2O [RHEA:31191]
  (3S)-hydroxydecanoyl-CoA + NAD(+) = 3-oxodecanoyl-CoA + NADH + H(+) [RHEA:31187]
  (3E)-decenoyl-CoA = (2E)-decenoyl-CoA [RHEA:45752]
  (3E)-hexenoyl-CoA = (2E)-hexenoyl-CoA [RHEA:45736]
  (3S)-hydroxyhexadecanoyl-CoA = (2E)-hexadecenoyl-CoA + H2O [RHEA:31163]
  (3E,5Z)-tetradecadienoyl-CoA = (2E,5Z)-tetradecadienoyl-CoA [RHEA:47464]
  (3Z)-hexenoyl-CoA = (2E)-hexenoyl-CoA [RHEA:45748]
  (3E,5Z)-octadienoyl-CoA = (2E,5Z)-octadienoyl-CoA [RHEA:49932]
  (2E)-hexadecenedioyl-CoA + H2O = (3S)-hydroxyhexadecanedioyl-CoA [RHEA:40259]
  (3S)-hydroxyhexadecanedioyl-CoA + NAD(+) = 3-oxohexadecanedioyl-CoA + NADH + H(+) [RHEA:40267]
  (2S,3S)-3-hydroxy-2-methylbutanoyl-CoA = (2E)-2-methylbut-2-enoyl-CoA + H2O [RHEA:31119]
Member. Genes: ENSPREG00000007762.1 (A0A3P9NPA4), ENSPREG00000013481.1 (A0A3P9PDT5)
  4,8-dimethylnonanoyl-CoA + (R)-carnitine = O-4,8-dimethylnonanoyl-(R)-carnitine + CoA [RHEA:44860]
Member. Genes: ENSPREG00000020748.1 (A0A3P9Q9H1)
  (3E,5Z,8Z,11Z,14Z)-eicosapentaenoyl-CoA = (2E,4E,8Z,11Z,14Z)-eicosapentaenoyl-CoA [RHEA:45224]
  (3E,5Z)-octadienoyl-CoA = (2E,4E)-octadienoyl-CoA [RHEA:45244]
Other members. Genes: ENSPREG00000014297.1 (A0A3P9PHL3)
